Cysteine and methionine metabolism in Drosophila simulans
Subsystem of Path2Models BMID000000140272, a genome-scale metabolic model of Drosophila simulans. It holds 27 reactions and 22 genes.
The model assigns no subsystems; reactions are grouped by the KEGG pathway of their KEGG reaction, so a group may be only a fragment of its pathway. Arrows are two-way because the pipeline did not curate directions.

- H2O + L-cystathionine dizwitterion <-> homocysteine zwitterion + L-serine in the intracellular. L-serine hydro-lyase (adding homocysteine; L-cystathionine-forming) (EC 4.2.1.22), encoded by Dsim_GD17507.
- S-adenosyl-L-homocysteine + H2O <-> homocysteine zwitterion + adenosine in the intracellular. S-Adenosyl-L-homocysteine hydrolase (EC 3.3.1.1), encoded by Dsim_GD13374 or Dsim_GD17210 or Dsim_GD20263.
- H(+) + S-adenosyl-L-homocysteine + L-methionine zwitterion <-> homocysteine zwitterion + S-adenosyl-L-methionine in the intracellular. S-Adenosyl-L-methionine:L-homocysteine S-methyltransferase (EC 2.1.1.-, 2.1.1.10), encoded by Dsim_GD21796 or Dsim_GD21797.
- H(+) + S-adenosyl-L-methionine <-> CO(2) + S-adenosylmethioninaminium in the intracellular. S-adenosyl-L-methionine carboxy-lyase [(5-deoxy-5-adenosyl)(3-aminopropyl)methylsulfonium-forming] (EC 4.1.1.50), encoded by Dsim_GD23679.
- H(+) + spermidine(3+) + 5'-S-methyl-5'-thioadenosine <-> putrescine + S-adenosylmethioninaminium in the intracellular. S-adenosylmethioninamine:putrescine 3-aminopropyltransferase (EC 2.5.1.16), encoded by Dsim_GD18634.
- H(+) + 5'-S-methyl-5'-thioadenosine + spermine(4+) <-> spermidine(3+) + S-adenosylmethioninaminium in the intracellular. S-adenosylmethioninamine:spermidine 3-aminopropyltransferase (EC 2.5.1.16, 2.5.1.22), encoded by Dsim_GD12732 or Dsim_GD18634.
- H2O + ATP + L-methionine zwitterion <-> diphosphate(3-) + S-adenosyl-L-methionine + phosphate in the intracellular. ATP:L-methionine S-adenosyltransferase (EC 2.5.1.6), encoded by Dsim_GD23001.
- L-methionine zwitterion + (6S)-5,6,7,8-tetrahydrofolate <-> homocysteine zwitterion + 5-methyltetrahydrofolate(2-) in the intracellular. 5-Methyltetrahydrofolate:L-homocysteine S-methyltransferase (EC 2.1.1.13, 2.1.1.14), encoded by Dsim_GD21796 or Dsim_GD21797.
- homocysteine zwitterion + betaine <-> N,N-dimethylglycine zwitterion + L-methionine zwitterion in the intracellular. Trimethylaminoacetate:L-homosysteine S-methyltransferase (EC 2.1.1.5), encoded by Dsim_GD21796 or Dsim_GD21797.
- 4-methylthio-2-oxobutanoate + L-glutamate <-> 2-oxoglutarate + L-methionine zwitterion in the intracellular. R07396 (EC 2.6.1.2, 2.6.1.42, 2.6.1.5, 2.6.1.57, 2.6.1.6, 2.6.1.73), encoded by Dsim_GD17166.
- 2-oxoglutarate + L-cysteate(1-) <-> 3-sulfonatopyruvate(2-) + L-glutamate in the intracellular. L-cysteate:2-oxoglutarate aminotransferase (EC 2.6.1.1), encoded by Dsim_GD11164 or Dsim_GD22881.
- 2-oxoglutarate + 3-sulfino-L-alanine <-> 3-sulfinyl-pyruvate + L-glutamate in the intracellular. 3-sulfino-L-alanine:2-oxoglutarate aminotransferase (EC 2.6.1.-, 2.6.1.1), encoded by Dsim_GD11164 or Dsim_GD22881.
- 2-oxoglutarate + L-cysteine zwitterion <-> 3-mercaptopyruvate + L-glutamate in the intracellular. L-Cysteine:2-oxoglutarate aminotransferase (EC 2.6.1.1, 2.6.1.3), encoded by Dsim_GD11164 or Dsim_GD22881.
- 2-oxoglutarate + L-cysteine zwitterion <-> 3-mercaptopyruvate + glutamate(1-) in the intracellular. L-cysteine:2-oxoglutarate aminotransferase (EC 2.6.1.1), encoded by Dsim_GD11164 or Dsim_GD22881.
- H(+) + NADH(2-) + 3-mercaptopyruvate <-> NAD(+) + 3-Mercaptolactate in the intracellular. 3-Mercaptolactate:NAD+ oxidoreductase (EC 1.1.1.27), encoded by Dsim_GD10977 or Dsim_GD13128.
- H2O + dioxygen + L-methionine zwitterion <-> NH4(+) + hydrogen peroxide + 4-methylthio-2-oxobutanoate in the intracellular. L-Methionine:oxygen oxidoreductase (deaminating) (EC 1.4.3.2), encoded by Dsim_GD17166.
- H(+) + 4-methylthio-2-oxobutanoate + formate <-> dioxygen + 1,2-dihydroxy-3-keto-5-methylthiopentene in the intracellular. 1,2-dihydroxy-5-(methylthio)pent-1-en-3-one:oxygen oxidoreductase (formate-forming) (EC 1.13.11.54), encoded by Dsim_GD14255.
- H(+) + dioxygen + 1,2-dihydroxy-3-keto-5-methylthiopentene <-> H(+) + 3-(methylthio)propionate + carbon monoxide(1+) + formate in the intracellular. 1,2-dihydroxy-5-(methylthio)pent-1-en-3-one:oxygen oxidoreductase (formate- and CO-forming) (EC 1.13.11.53), encoded by Dsim_GD14255.
- H2O + 5-(methylsulfanyl)-2,3-dioxopentyl phosphate(2-) <-> H(+) + 1,2-dihydroxy-3-keto-5-methylthiopentene + phosphate in the intracellular. 2-hydroxy-5-(methylthio)-3-oxopent-1-enyl phosphate phosphohydrolase (EC 3.1.3.77, 3.1.3.87), encoded by Dsim_GD19634.
- H(+) + 3-sulfino-L-alanine <-> dioxygen + L-cysteine zwitterion in the intracellular. L-Cysteine:oxygen oxidoreductase (EC 1.13.11.20), encoded by Dsim_GD25380.
- H2O + L-cystathionine dizwitterion <-> NH4(+) + 2-oxobutanoate + L-cysteine zwitterion in the intracellular. L-cystathionine cysteine-lyase (deaminating; 2-oxobutanoate-forming) (EC 4.4.1.1), encoded by Dsim_GD11400.
- H2O + L-cysteine zwitterion <-> H(+) + NH4(+) + pyruvate + hydrogen sulfide in the intracellular. L-Cysteine hydrogen-sulfide-lyase (deaminating; pyruvate-forming) (EC 4.1.99.1, 4.4.1.1, 4.4.1.8), encoded by Dsim_GD11400.
- H2O + L-cystine zwitterion <-> NH4(+) + pyruvate + 3-disulfanyl-L-alanine zwitterion in the intracellular. L-Cystine L-Cysteine-lyase (deaminating) (EC 4.4.1.1, 4.4.1.8), encoded by Dsim_GD11400.
- homocysteine zwitterion + 5-methyltetrahydropteroyltri-L-glutamate(4-) <-> tetrahydropteroyltri-L-glutamate(4-) + L-methionine zwitterion in the intracellular. 5-Methyltetrahydropteroyltri-L-glutamate:L-homocysteine S-methyltransferase (EC 2.1.1.14), encoded by Dsim_GD21796 or Dsim_GD21797.
- H2O + 5-(methylsulfanyl)-2,3-dioxopentyl phosphate(2-) <-> S-methyl-5-thio-D-ribulose 1-phosphate(2-) in the intracellular. S-methyl-5-thio-D-ribulose-1-phosphate hydro-lyase (EC 4.2.1.109), encoded by Dsim_GD17142.
- S-methyl-5-thio-alpha-D-ribose 1-phosphate(2-) <-> S-methyl-5-thio-D-ribulose 1-phosphate(2-) in the intracellular. 5-Methylthio-5-deoxy-D-ribose-1-phosphate ketol-isomerase (EC 5.3.1.23), encoded by Dsim_GD16414.
- adenine + S-methyl-5-thio-alpha-D-ribose 1-phosphate(2-) <-> 5'-S-methyl-5'-thioadenosine + phosphate in the intracellular. S-methyl-5'-thioadenosine:phosphate S-methyl-5-thio-alpha-D-ribosyl-transferase (EC 2.4.2.28), encoded by Dsim_GD11265.

Genes: Dsim_GD17507, Dsim_GD11400, Dsim_GD17166, Dsim_GD14255, Dsim_GD17142, Dsim_GD16414, Dsim_GD11265, Dsim_GD18634, Dsim_GD23679, Dsim_GD23001, Dsim_GD13374, Dsim_GD17210, Dsim_GD20263, Dsim_GD21796, Dsim_GD21797, Dsim_GD19634, Dsim_GD11164, Dsim_GD22881, Dsim_GD25380, Dsim_GD10977, Dsim_GD13128, Dsim_GD12732